Organism: Mus musculus (translated from human by orthology)
Evidence: text mining, prediction, high-throughput screens or automatic expansion of pathway diagrams; not curated as such by hand

Text-mined or predicted regulation:
Transcription factors without a cited paper, each regulates transcription of [this gene product]: E2f1, Egr1, Prdm14 [PAZAR, DoRothEA confidence D]

Target: Gja10
Identifier: Q9WUS4
Protein name: Gap junction alpha-10 protein